Organism: Tetragenococcus halophilus NBRC 12172, genome GCF_000283615.1 (Bacilli); 33 of 67 orthologous groups of one pathway present.

- DusA, tRNA-dihydrouridine synthase (COG0042; EC 1.3.1.91): TEH_RS02355 (WP_014123886.1, 324 aa)
- MiaA, tRNA A37 N6-isopentenylltransferase MiaA (COG0324; EC 2.5.1.75): TEH_RS04765 (WP_014124369.1, 305 aa)
- TsaB, tRNA A37 threonylcarbamoyladenosine modification protein TsaB (COG1214): TEH_RS09600 (WP_014125340.1, 238 aa)
- TsaC, tRNA A37 threonylcarbamoyladenosine synthetase subunit TsaC/SUA5/YrdC (COG0009; EC 2.7.7.87): TEH_RS00815 (WP_050989794.1, 342 aa)
- TsaD, tRNA A37 threonylcarbamoyltransferase TsaD (COG0533; EC 2.3.1.234): TEH_RS09585 (WP_014125337.1, 335 aa)
- TsaE, tRNA A37 threonylcarbamoyladenosine biosynthesis protein TsaE (COG0802): TEH_RS05530 (WP_041591799.1, 154 aa)
- Trm11, tRNA G10 N-methylase Trm11 (COG1041; EC 2.1.1.214): TEH_RS12720 (WP_014123982.1, 246 aa)
- TrmB, tRNA G46 N7-methylase TrmB (COG0220; EC 2.1.1.33): TEH_RS10630 (WP_014125532.1, 215 aa)
- TrmD, tRNA G37 N-methylase TrmD (COG0336; EC 2.1.1.228): TEH_RS03890 (WP_014124195.1, 244 aa)
- MnmA, tRNA U34 2-thiouridine synthase MnmA/TrmU, contains the PP-loop ATPase domain (COG0482; EC 2.8.1.13): TEH_RS10465 (WP_014125499.1, 373 aa)
- MnmE, tRNA U34 5-carboxymethylaminomethyl modifying GTPase MnmE/TrmE (COG0486): TEH_RS12640 (WP_014125887.1, 464 aa)
- MnmG, tRNA U34 5-carboxymethylaminomethyl modifying enzyme MnmG/GidA (COG0445): TEH_RS12635 (WP_014125886.1, 631 aa)
- PcnB, tRNA nucleotidyltransferase/poly(A) polymerase (COG0617; EC 2.7.7.72): TEH_RS09710 (WP_014125362.1, 402 aa)
- QueA, S-adenosylmethionine:tRNA-ribosyltransferase-isomerase (queuine synthetase) (COG0809; EC 2.4.99.17): TEH_RS01030 (WP_014123608.1, 343 aa)
- QueE, 7-carboxy-7-deazaguanine synthase NrdG/QueE (COG0602; EC:4.3.99.3): TEH_RS03460 (WP_014124109.1, 200 aa)
- QueG, Epoxyqueuosine reductase QueG (queuosine biosynthesis) (COG1600; EC 1.17.99.6): TEH_RS07215 (WP_014124864.1, 386 aa)
- SpoU, tRNA G18 (ribose-2'-O)-methylase SpoU (COG0566; EC 2.1.1.34): TEH_RS00140 (WP_014123424.1, 263 aa), TEH_RS08190 (WP_014125053.1, 252 aa)
- TadA, tRNA(Arg) A34 adenosine deaminase TadA (COG0590; EC 3.5.4.33): TEH_RS01365 (WP_014123677.1, 161 aa), TEH_RS03135 (WP_014124046.1, 169 aa)
- RluF, tRNA(Tyr)-35 pseudouridylate synthase RluF (COG1187): TEH_RS00560 (WP_014123509.1, 239 aa), TEH_RS09785 (WP_014125377.1, 240 aa)
- Tgt, Queuine/archaeosine tRNA-ribosyltransferase (COG0343; EC 2.4.2.29): TEH_RS01040 (WP_014123610.1, 381 aa)
- TilS, tRNA(Ile)-lysidine synthase TilS/MesJ or tRNA-C32 2-thiocytidine synthase TtcA (COG0037; EC 6.3.4.19;EC 2.8.1.-): TEH_RS12105 (WP_014125793.1, 474 aa)
- TmcAL, tRNA(Met) C34-N4-acetylcytidine synthase TmcAL (COG1323; EC 6.3.4.-): TEH_RS06145 (WP_014124651.1, 385 aa)
- Trm4, tRNA-C34 or C48 C5-methylase Trm4/Trm9 (COG0144; EC:2.1.1.229;EC 2.1.1.-): TEH_RS00320 (WP_014123461.1, 452 aa)
- TrmA, tRNA/tmRNA/rRNA uracil-C5-methylase, TrmA/RlmC/RlmD family (COG2265; EC 2.1.1.35;EC 2.1.1.189;EC 2.1.1.190): TEH_RS07095 (WP_014124840.1, 457 aa)
- TapT, tRNA-U47 aminocarboxypropyltransferase TapT (COG1187; EC:2.5.1.25): TEH_RS00560 (WP_014123509.1, 239 aa), TEH_RS09785 (WP_014125377.1, 240 aa)
- TrmK, tRNA-A22 N1-methylase (COG2384; EC 2.1.1.217): TEH_RS07275 (WP_014124875.1, 231 aa)
- TrmL, tRNA(Leu) C34 or U34 (ribose-2'-O)-methylase TrmL, contains SPOUT domain (COG0219; EC 2.1.1.207): TEH_RS03310 (WP_014124080.1, 167 aa)
- TrmN6, tRNA1(Val) A37 N6-methylase TrmN6 (COG4123; EC 2.1.1.223): TEH_RS03225 (WP_014124063.1, 245 aa)
- TrmO, tRNA (Thr-GGU) A37 N6-methylase (COG1720; EC 2.1.1.-): TEH_RS09920 (WP_014125403.1, 139 aa)
- TrmR, tRNA 5-hydroxyU34 O-methylase TrmR/YrrM (COG4122; EC 2.1.1.-): TEH_RS03485 (WP_014124114.1, 227 aa)
- Trm14, tRNA-G6 N2-methylase Trm14 (COG0116; EC 2.1.1.256): TEH_RS06570 (WP_014124733.1, 380 aa)
- TruA, tRNA-U38,U39,U40 pseudouridine synthase TruA (COG0101; EC 5.4.99.12): TEH_RS11020 (WP_014125611.1, 247 aa)
- TruB, tRNA-U55 pseudouridine synthase TruB (COG0130; EC 5.4.99.25): TEH_RS06265 (WP_014124672.1, 305 aa)
Not found in this genome: MiaB (COG0621), MiaE (COG4445), TcdA (COG1179), Bud32 (COG3642), Pcc1 (COG2892), MnmC (COG4121), QueC (COG0603), QueD (COG0720), QueFC (COG0780), CCA1 (COG1746), Cgi121 (COG1617), Gcd14 (COG2519), Pus10 (COG1258), SEN2 (COG1676), SelU (COG2603), Tan1 (COG1818), Thg1 (COG4021), TiaS (COG1571), TmcA (COG1444), Trl1 (COG5324), Trm5 (COG2520), Trm7 (COG0293), TrmFO (COG1206), TrmJ (COG0565), Dcm (COG0270), CmoB (COG0500), CmoM (COG2227), TrmY (COG1901), Trm1 (COG1867), Trm10 (COG2419), TruD (COG0585), Tyw1 (COG0731), Tyw3 (COG1590),  (COG2117)

Pathway or system: tRNA modification.
